Glycogen biosynthesis in Flavobacterium phragmitis

Class: Glycan biosynthesis. Proteins placed by automatic annotation (unreviewed entries).

Member: starch synthase (EC 2.4.1.21). Genes: glgA (SAMN05216297_1199, A0A1I1XC37)
  [(1->4)-alpha-D-glucosyl](n) + ADP-alpha-D-glucose = [(1->4)-alpha-D-glucosyl](n+1) + ADP + H(+) [RHEA:18189]
Other members. Genes: glgB (SAMN05216297_11911, A0A1I1XC50)
